Exopolysaccharide biosynthesis - Methylocapsa polymorpha
KEGG pathway mpol00543
Organism: Methylocapsa polymorpha (Prokaryotes > Bacteria > Alphaproteobacteria > Methylocapsa)
Genes are placed on KEGG's reference pathway by orthology. The organism may not use every step.
Class: Metabolism > Glycan biosynthesis and metabolism

[Genes]
RZS28_12860: WcaI family glycosyltransferase [K03208]
RZS28_17935: putative colanic acid biosynthesis acetyltransferase [K03818; EC 2.3.1.-]
RZS28_07110: MBOAT family O-acyltransferase [K19294]
epsC (RZS28_05605): (GenBank) serine O-acetyltransferase EpsC [K00640; EC 2.3.1.30]
cysE (RZS28_12755): (GenBank) serine O-acetyltransferase [K00640; EC 2.3.1.30]
epsC (RZS28_14200): (GenBank) serine O-acetyltransferase EpsC [K00640; EC 2.3.1.30]
cysE (RZS28_15695): (GenBank) serine O-acetyltransferase [K00640; EC 2.3.1.30]
RZS28_12175: sugar transferase [K16566]
